Protein homeostasis > protein quality control > smallHsp holdase chaperone activities
Oropetium thomaeum, MapMan bin assignment (PLAZA 5.0)

Identifier: 19.1.8
Parent bin: Protein homeostasis > protein quality control
Child terms with annotated genes: Protein homeostasis > protein quality control > smallHsp holdase chaperone activities > class-P protein (1); Protein homeostasis > protein quality control > smallHsp holdase chaperone activities > class-C-III protein (1); Protein homeostasis > protein quality control > smallHsp holdase chaperone activities > class-C-V protein (1); Protein homeostasis > protein quality control > smallHsp holdase chaperone activities > class-C-VI protein (1); Protein homeostasis > protein quality control > smallHsp holdase chaperone activities > class-M-I protein (1)

Protein homeostasis > protein quality control > smallHsp holdase chaperone activities > class-P protein (1):
Ot_Chr4_g00682

Protein homeostasis > protein quality control > smallHsp holdase chaperone activities > class-C-III protein (1):
Ot_Chr1_g04417

Protein homeostasis > protein quality control > smallHsp holdase chaperone activities > class-C-V protein (1):
Ot_Chr7_g13473

Protein homeostasis > protein quality control > smallHsp holdase chaperone activities > class-C-VI protein (1):
Ot_Chr5_g03453

Protein homeostasis > protein quality control > smallHsp holdase chaperone activities > class-M-I protein (1):
Ot_Chr1_g04269
